Circadian rhythm - fly - Melitaea cinxia (Glanville fritillary)
KEGG pathway mcix04711
Organism: Melitaea cinxia (Glanville fritillary) (Eukaryotes > Animals > Insects > Lepidoptera)
Derived from the reference map by orthology, which does not show that the pathway is active here.
Class: Organismal Systems > Environmental adaptation

Interactions and regulation (reference wiring, genes placed by orthology):
sgg phosphorylates tim.
tim activates the complex of tim + dco.
The complex of tim + dco changes state to the complex of dco + tim.
The complex of dco + tim changes state to dco.
dco inhibits the complex of cyc + Clk.
The complex of cyc + Clk induces expression of cwo, vri, Pdp1 and tim.
Pdp1 induces expression of Clk and cyc.
vri represses expression of Clk and cyc.

Genes:
dco (123657056): casein kinase I [K08960; EC 2.7.11.1]
Lsm12a (123665916): protein LSM12 homolog [K23643]
123663288: ataxin-2-like protein [K23625]
123663628: uncharacterized protein LOC123663628 [K23644]
tim (123669425): protein timeless [K12074]
Clk (123668627): circadian locomoter output cycles protein kaput [K02223; EC 2.3.1.48]
cyc (123668722): protein cycle [K02296]
cwo (123654777): uncharacterized protein LOC123654777 [K27237]
vri (123666368): nuclear factor interleukin-3-regulated protein [K12114]
Pdp1 (123668653): hepatic leukemia factor [K09057]
sgg (123660904): LOW QUALITY PROTEIN: glycogen synthase kinase-3 beta-like [K03083; EC 2.7.11.26]
